D-xylose degradation in Sphaerulina musiva SO2202

Class: Carbohydrate metabolism. Proteins placed by automatic annotation (unreviewed entries).

Other members. Genes: SEPMUDRAFT_125292 (M3BZQ7)
